A KEGG organism pathway
Organism: Galbibacter sp. BG1 (Prokaryotes > Bacteria > Bacteroidota > Galbibacter)
Projected from a reference pathway through KEGG orthologs, so not all of it need apply to this organism.
Only part of this genome's gene assignments is listed here.

Reactions:
* Digalactosylceramide => Galactosylceramide. Digalactosylceramide + H2O <=> Galactosylceramide + D-Galactose (R04019, EC 3.2.1.22). Catalysed by alpha-galactosidase: HX109_09720.
* Sulfatide => Galactosylceramide. Sulfatide + H2O <=> Galactosylceramide + Sulfate (R04856, EC 3.1.6.1, 3.1.6.8). Catalysed by arylsulfatase: HX109_00945, HX109_00950, HX109_09160; arylsulfatase A: HX109_04685, HX109_11710, HX109_11760.
* Glucosylceramide => N-Acylsphingosine. Glucosylceramide + H2O <=> D-Glucose + N-Acylsphingosine (R01498, EC 3.2.1.45). Catalysed by glucosylceramidase: HX109_06695, HX109_06705.
* Lactosylceramide sulfate => Lactosylceramide. Lactosylceramide sulfate + H2O <=> Lactosylceramide + Sulfate (R12961, EC 3.1.6.8). Catalysed by arylsulfatase A: HX109_04685, HX109_11710, HX109_11760.
* Gangliotriaosylceramide-II3 sulfate => Lactosylceramide sulfate. Gangliotriaosylceramide-II3 sulfate + H2O <=> Lactosylceramide sulfate + N-Acetyl-D-galactosamine (R12963, EC 3.2.1.52). Catalysed by hexosaminidase: HX109_02145, HX109_12340.
* Globoside => alpha-D-Galactosyl-(1->4)-beta-D-galactosyl-(1->4)-beta-D-glucosyl-(1<->1)-ceramide. alpha-D-Galactosyl-(1->4)-beta-D-galactosyl-(1->4)-beta-D-glucosyl-(1<->1)-ceramide + N-Acetyl-D-galactosamine <=> Globoside + H2O (R04184, EC 3.2.1.52). Catalysed by hexosaminidase: HX109_02145, HX109_12340.
* alpha-D-Galactosyl-(1->4)-beta-D-galactosyl-(1->4)-beta-D-glucosyl-(1<->1)-ceramide => Lactosylceramide. alpha-D-Galactosyl-(1->4)-beta-D-galactosyl-(1->4)-beta-D-glucosyl-(1<->1)-ceramide + H2O <=> D-Galactose + Lactosylceramide (R03618, EC 3.2.1.22). Catalysed by alpha-galactosidase: HX109_09720.
* N-Acetyl-D-galactosaminyl-(N-acetylneuraminyl)-D-galactosyl-D-glucosylceramide => GM3. N-Acetyl-D-galactosaminyl-(N-acetylneuraminyl)-D-galactosyl-D-glucosylceramide + H2O <=> GM3 + N-Acetyl-D-galactosamine (R04586, EC 3.2.1.52). Catalysed by hexosaminidase: HX109_02145, HX109_12340.
* GA2 => Lactosylceramide. GA2 + H2O <=> Lactosylceramide + N-Acetyl-D-galactosamine (R03492, EC 3.2.1.52). Catalysed by hexosaminidase: HX109_02145, HX109_12340.
* D-Glucosylsphingosine => Sphingosine. D-Glucosylsphingosine + H2O <=> D-Glucose + Sphingosine (R13178, EC 3.2.1.45). Catalysed by glucosylceramidase: HX109_06695, HX109_06705.

The pathway described above: Sphingolipid metabolism - Galbibacter sp. BG1
KEGG pathway gaa00600
Class: Metabolism > Lipid metabolism
